Organism: Halomicrobium mukohataei DSM 12286, genome GCF_000023965.1 (Euryarchaeota); 17 of 20 orthologous groups of one pathway present.

- PurF, Glutamine phosphoribosylpyrophosphate amidotransferase (COG0034; EC 2.4.2.14): HMUK_RS10080 (WP_015763050.1, 480 aa)
  5-phospho-beta-D-ribosylamine + L-glutamate + diphosphate = 5-phospho-alpha-D-ribose 1-diphosphate + L-glutamine + H2O
- PurD, Phosphoribosylamine-glycine ligase (COG0151; EC 6.3.4.13): HMUK_RS11165 (WP_015763270.1, 446 aa)
  5-phospho-beta-D-ribosylamine + glycine + ATP = N(1)-(5-phospho-beta-D-ribosyl)glycinamide + ADP + phosphate + H(+)
- PurU, Formyltetrahydrofolate hydrolase (COG0788; EC 3.5.1.10): HMUK_RS06780 (WP_174259120.1, 326 aa)
  (6R)-10-formyltetrahydrofolate + H2O = (6S)-5,6,7,8-tetrahydrofolate + formate + H(+)
- PurL1, Phosphoribosylformylglycinamidine (FGAM) synthase, synthetase domain (COG0046; EC 6.3.5.3): HMUK_RS09425 (WP_015762921.1, 731 aa)
  N(2)-formyl-N(1)-(5-phospho-beta-D-ribosyl)glycinamide + L-glutamine + ATP + H2O = 2-formamido-N(1)-(5-O-phospho-beta-D-ribosyl)acetamidine + L-glutamate + ADP + phosphate + H(+)
- PurL2, Phosphoribosylformylglycinamidine (FGAM) synthase, glutamine amidotransferase domain (COG0047; EC 6.3.5.3): HMUK_RS06800 (WP_015762393.1, 226 aa)
  N(2)-formyl-N(1)-(5-phospho-beta-D-ribosyl)glycinamide + L-glutamine + ATP + H2O = 2-formamido-N(1)-(5-O-phospho-beta-D-ribosyl)acetamidine + L-glutamate + ADP + phosphate + H(+)
- PurS, Phosphoribosylformylglycinamidine (FGAM) synthase, PurS subunit (COG1828; EC 6.3.5.3): HMUK_RS06795 (WP_015762392.1, 85 aa)
  N(2)-formyl-N(1)-(5-phospho-beta-D-ribosyl)glycinamide + L-glutamine + ATP + H2O = 2-formamido-N(1)-(5-O-phospho-beta-D-ribosyl)acetamidine + L-glutamate + ADP + phosphate + H(+)
- PurM, Phosphoribosylaminoimidazole (AIR) synthetase (COG0150; EC 6.3.3.1): HMUK_RS13310 (WP_015763693.1, 329 aa)
  2-formamido-N(1)-(5-O-phospho-beta-D-ribosyl)acetamidine + ATP = 5-amino-1-(5-phospho-beta-D-ribosyl)imidazole + ADP + phosphate + H(+)
- PurK, Phosphoribosylaminoimidazole carboxylase (NCAIR synthetase) (COG0026; EC 6.3.4.18): HMUK_RS09165 (WP_015762869.1, 387 aa)
  5-amino-1-(5-phospho-beta-D-ribosyl)imidazole + hydrogencarbonate + ATP = 5-carboxyamino-1-(5-phospho-D-ribosyl)imidazole + ADP + phosphate + 2 H(+)
- PurE, Phosphoribosylcarboxyaminoimidazole (NCAIR) mutase (COG0041; EC 5.4.99.18): HMUK_RS09175 (WP_015762871.1, 218 aa)
  5-carboxyamino-1-(5-phospho-D-ribosyl)imidazole + H(+) = 5-amino-1-(5-phospho-D-ribosyl)imidazole-4-carboxylate
- PurC, Phosphoribosylaminoimidazole-succinocarboxamide (SAICAR) synthase (COG0152; EC 6.3.2.6): HMUK_RS06775 (WP_015762387.1, 342 aa)
  5-amino-1-(5-phospho-D-ribosyl)imidazole-4-carboxylate + L-aspartate + ATP = (2S)-2-[5-amino-1-(5-phospho-beta-D-ribosyl)imidazole-4-carboxamido]succinate + ADP + phosphate + 2 H(+)
- PurB, Adenylosuccinate lyase (COG0015; EC 4.3.2.2): HMUK_RS15295 (WP_015764105.1, 460 aa)
  (1) N(6)-(1,2-dicarboxyethyl)-AMP = fumarate + AMP. (2) (2S)-2-[5-amino-1-(5-phospho-beta-D-ribosyl)imidazole-4-carboxamido]succinate = 5-amino-1-(5-phospho-beta-D-ribosyl)imidazole-4-carboxamide + fumarate
- PurH, Phosphoribosylaminoimidazolecarboxamide formyltransferase (AICAR transformylase) (COG0138; EC 2.1.2.3): HMUK_RS15280 (WP_015764102.1, 536 aa)
  (6R)-10-formyltetrahydrofolate + 5-amino-1-(5-phospho-beta-D-ribosyl)imidazole-4-carboxamide = 5-formamido-1-(5-phospho-D-ribosyl)imidazole-4-carboxamide + (6S)-5,6,7,8-tetrahydrofolate
- PurO, Archaeal IMP cyclohydrolase (COG3363; EC 3.5.4.10): HMUK_RS04310 (WP_015761883.1, 200 aa)
  IMP + H2O = 5-formamido-1-(5-phospho-D-ribosyl)imidazole-4-carboxamide
- PurA, Adenylosuccinate synthase (COG0104; EC 6.3.4.4): HMUK_RS03300 (WP_015761671.1, 467 aa), HMUK_RS10470 (WP_015763130.1, 464 aa)
  IMP + L-aspartate + GTP = N(6)-(1,2-dicarboxyethyl)-AMP + GDP + phosphate + 2 H(+)
- GuaB, IMP dehydrogenase/GMP reductase (COG0516; EC 1.1.1.205): HMUK_RS11370 (WP_015763312.1, 494 aa)
  IMP + NAD(+) + H2O = XMP + NADH + H(+)
- GuaA1, GMP synthase, glutamine amidotransferase domain (COG0518; EC 6.3.5.2): HMUK_RS00145 (WP_012807573.1, 183 aa), HMUK_RS05345 (WP_015762093.1, 239 aa)
  XMP + L-glutamine + ATP + H2O = GMP + L-glutamate + AMP + diphosphate + 2 H(+)
- GuaA2, GMP synthase, PP-ATPase domain/subunit (COG0519; EC 6.3.5.2): HMUK_RS06650 (WP_015762361.1, 305 aa)
  XMP + L-glutamine + ATP + H2O = GMP + L-glutamate + AMP + diphosphate + 2 H(+)
Not found in this genome: PurN (COG0299), PurT (COG0027), PurP (COG1759)

Pathway or system: Purine biosynthesis.
